L-valine degradation in Niveispirillum cyanobacteriorum

Class: Amino-acid degradation. Proteins placed by automatic annotation (unreviewed entries).

Member: 3-hydroxyisobutyrate dehydrogenase (EC 1.1.1.31). Genes: mmsB (C0V82_19520, A0A2K9NHI1)
  3-hydroxy-2-methylpropanoate + NAD(+) = 2-methyl-3-oxopropanoate + NADH + H(+) [RHEA:17681]
